UDP-alpha-D-glucuronate biosynthesis in Haloarcula marismortui ATCC 43049

Class: Nucleotide-sugar biosynthesis. Proteins placed by automatic annotation (unreviewed entries).

Sub-pathway: UDP-alpha-D-glucuronate from UDP-alpha-D-glucose
Step 1 of 1: UDP-glucose 6-dehydrogenase (EC 1.1.1.22). Genes: ugd2 (rrnAC3239, Q5UXR5)
  UDP-alpha-D-glucose + 2 NAD(+) + H2O = UDP-alpha-D-glucuronate + 2 NADH + 3 H(+) [RHEA:23596]
